Gluconeogenesis in Winkia neuii BV029A5

Class: Carbohydrate biosynthesis. Proteins placed by automatic annotation (unreviewed entries).

Member: phosphoenolpyruvate carboxykinase (GTP) (EC 4.1.1.32). Genes: pckG (HMPREF9240_01730, K0YP70)
  oxaloacetate + GTP = phosphoenolpyruvate + GDP + CO2 [RHEA:10388]
Member: glucose-6-phosphate isomerase (EC 5.3.1.9). Genes: pgi (HMPREF9240_00655, K0YUH6)
  alpha-D-glucose 6-phosphate = beta-D-fructose 6-phosphate [RHEA:11816]
Member: triose-phosphate isomerase (EC 5.3.1.1). Genes: tpiA (HMPREF9240_00250, K0YWE9)
  D-glyceraldehyde 3-phosphate = dihydroxyacetone phosphate [RHEA:18585]
